Penicillin and cephalosporin biosynthesis - Amycolatopsis japonica
KEGG pathway aja00311
Organism: Amycolatopsis japonica (Prokaryotes > Bacteria > Actinomycetota > Amycolatopsis)
Genes are placed on KEGG's reference pathway by orthology. The organism may not use every step.
Class: Metabolism > Biosynthesis of other secondary metabolites

Reactions:
  Cephalosporin C => (7R)-7-(5-Carboxy-5-oxopentanoyl)aminocephalosporinate. Cephalosporin C + H2O + Oxygen <=> (7R)-7-(5-Carboxy-5-oxopentanoyl)aminocephalosporinate + Ammonia + Hydrogen peroxide (R07400, EC 1.4.3.3). Catalysed by D-amino-acid oxidase: AJAP_25505.
  Penicillin => Penicilloic acid. Penicillin + H2O <=> Penicilloic acid (R06363, EC 3.5.2.6). Catalysed by beta-lactamase class A: AJAP_17740, AJAP_17750, blaB (AJAP_22225), penP (AJAP_22235), bla (AJAP_25735).
